XMP biosynthesis via de novo pathway in Thermococcus piezophilus

Class: Purine metabolism. Proteins placed by automatic annotation (unreviewed entries).

Sub-pathway: XMP from IMP
Step 1 of 1: IMP dehydrogenase (EC 1.1.1.205). Genes: guaB (A7C91_05305, A0A172WH02)
  IMP + NAD(+) + H2O = XMP + NADH + H(+) [RHEA:11708]
